Organism: Regulus satrapa. Proteins placed by automatic annotation (unreviewed entries).

Sub-pathway: L-cysteine from L-homocysteine and L-serine
Step 1 of 2: cystathionine beta-synthase (EC 4.2.1.22). Genes: Cbs_1 (REGSAT_R06112, A0A7K4X741)
  L-homocysteine + L-serine = L,L-cystathionine + H2O [RHEA:10112]
Step 2 of 2: cystathionine gamma-lyase (EC 4.4.1.1); homocysteine desulfhydrase (EC 4.4.1.2). Genes: Cth (REGSAT_R07061, A0A7K4XNK2)
  L,L-cystathionine + H2O = 2-oxobutanoate + L-cysteine + NH4(+) [RHEA:14005]
  L-cysteine + H2O = hydrogen sulfide + pyruvate + NH4(+) + H(+) [RHEA:24931]
  L-homocysteine + H2O = 2-oxobutanoate + hydrogen sulfide + NH4(+) + H(+) [RHEA:14501]
  L-homoserine = 2-oxobutanoate + NH4(+) [RHEA:24923]
  L-selenocystathionine + H2O = L-selenocysteine + 2-oxobutanoate + NH4(+) [RHEA:31151]

Pathway: L-cysteine biosynthesis (amino-acid biosynthesis) in Regulus satrapa.
